Fe-Mo cofactor biosynthesis in Georgenia muralis

Class: Cofactor biosynthesis. Proteins placed by automatic annotation (unreviewed entries).

Other members. Genes: EDD32_1760 (A0A3N5A1Q1)
